L-methionine biosynthesis via salvage pathway in Amycolatopsis vastitatis

Class: Amino-acid biosynthesis. Proteins placed by automatic annotation (unreviewed entries).

Sub-pathway: L-methionine from S-methyl-5-thio-alpha-D-ribose 1-phosphate
Step 1 of 6: S-methyl-5-thioribose-1-phosphate isomerase (EC 5.3.1.23). Genes: mtnA (CF165_33665, A0A229SUT4)
  5-(methylsulfanyl)-alpha-D-ribose 1-phosphate = 5-(methylsulfanyl)-D-ribulose 1-phosphate [RHEA:19989]
